Pathway: Base excision repair - Olea europaea var. sylvestris (wild olive)
KEGG pathway oeu03410
Organism: Olea europaea var. sylvestris (wild olive) (Eukaryotes > Plants > Eudicots > Olive family)
Derived from the reference map by orthology, which does not show that the pathway is active here.
Class: Genetic Information Processing > Replication and repair

Genes
  111368138: putative DNA glycosylase At3g47830 isoform X1 [K10773; EC 3.2.2.-, 4.2.99.18]
  111374665: endonuclease III homolog 1, chloroplastic-like [K10773; EC 3.2.2.-, 4.2.99.18]
  111406626: uracil-DNA glycosylase, mitochondrial [K03648; EC 3.2.2.27]
  111393717: adenine DNA glycosylase isoform X1 [K03575; EC 3.2.2.31]
  111380211: DNA-3-methyladenine glycosylase isoform X1 [K03652; EC 3.2.2.21]
  111370373: methyl-CpG-binding domain protein 4-like protein [K10801; EC 3.2.2.-]
  111395567: polynucleotide 3'-phosphatase ZDP isoform X1 [K08073; EC 3.1.3.32, 2.7.1.78]
  111389372: tyrosyl-DNA phosphodiesterase 1-like [K10862; EC 3.1.4.-]
  111403350: DNA polymerase lambda isoform X1 [K03512; EC 2.7.7.7, 4.2.99.-]
  111373153: poly [ADP-ribose] polymerase 3 [K10798; EC 2.4.2.-]
  111412386: poly [ADP-ribose] polymerase 2 isoform X1 [K10798, K28005; EC 2.4.2.-, 2.4.2.30]
  111379644: poly(ADP-ribose) glycohydrolase 1-like isoform X1 [K07759; EC 3.2.1.143]
  111393564: poly(ADP-ribose) glycohydrolase 1-like [K07759; EC 3.2.1.143]
  111392531: LOW QUALITY PROTEIN: transcription factor bHLH140-like [K10863; EC 3.6.1.70, 3.6.1.71, 3.6.1.72]
  111392550: transcription factor bHLH140-like [K10863; EC 3.6.1.70, 3.6.1.71, 3.6.1.72]
  111370004: DNA-repair protein XRCC1 [K10803]
  111366829: DNA polymerase delta catalytic subunit [K02327; EC 2.7.7.7]
  111399690: DNA polymerase delta small subunit [K02328]
  111368878: uncharacterized protein LOC111368878 isoform X1 [K03504]
  111384517: DNA polymerase delta subunit 4 [K03505]
  111383059: DNA polymerase epsilon catalytic subunit A-like [K02324; EC 2.7.7.7]
  111411186: DNA polymerase epsilon subunit B [K02325; EC 2.7.7.7]
  111383078: DNA polymerase epsilon subunit 3-like [K02326; EC 2.7.7.7]
  111379511: DNA polymerase epsilon subunit 3 isoform X1 [K02326; EC 2.7.7.7]
  111407771: proliferating cell nuclear antigen [K04802]
  111383639: proliferating cell nuclear antigen-like [K04802]
  111393858: proliferating cell nuclear antigen [K04802]
  111391308: replication factor C subunit 1 [K10754]
  111398545: replication factor C subunit 2 [K10755]
  111371985: replication factor C subunit 2-like [K10755]
  111380526: uncharacterized protein LOC111380526 [K10756]
  111378156: replication factor C subunit 5-like [K10756]
  111366800: uncharacterized protein LOC111366800 [K10756]
  111410414: replication factor C subunit 3-like [K10756]
  111385590: replication factor C subunit 3 [K10756]
  111389793: replication factor C subunit 3 [K10756]
  111384538: flap endonuclease 1 isoform X1 [K04799; EC 3.1.-.-]
  111393964: DNA ligase 1-like [K10747; EC 6.5.1.1, 6.5.1.6, 6.5.1.7]
  111386701: DNA ligase 1-like [K10747; EC 6.5.1.1, 6.5.1.6, 6.5.1.7]
  111391247: formamidopyrimidine-DNA glycosylase isoform X1 [K10563; EC 3.2.2.23, 4.2.99.18]
  111394668: putative DNA-3-methyladenine glycosylase YfjP isoform X1 [K01247; EC 3.2.2.21]
  111401403: putative DNA-3-methyladenine glycosylase YfjP isoform X1 [K01247; EC 3.2.2.21]
  111369326: uncharacterized protein LOC111369326 [K01246; EC 3.2.2.20]
  111393126: uncharacterized protein LOC111393126 [K01246; EC 3.2.2.20]
  111398935: uncharacterized protein LOC111398935 [K01246; EC 3.2.2.20]
  111391779: uncharacterized protein LOC111391779 [K01246; EC 3.2.2.20]
  111374093: uncharacterized protein LOC111374093 [K01246; EC 3.2.2.20]
  111374094: uncharacterized protein LOC111374094 [K01246; EC 3.2.2.20]
  111381753: uncharacterized protein LOC111381753 [K01246; EC 3.2.2.20]
  111405192: uncharacterized protein LOC111405192 isoform X1 [K01246; EC 3.2.2.20]
  111396832: uncharacterized protein LOC111396832 [K01246; EC 3.2.2.20]
  111365970: DNA-(apurinic or apyrimidinic site) lyase, chloroplastic isoform X1 [K01142; EC 3.1.11.2]
  111403957: DNA polymerase I A, chloroplastic/mitochondrial-like [K02335; EC 2.7.7.7]
